pyruvate fermentation to ethanol II

Organism: Hordeum vulgare subsp. vulgare
Source: BarleyCyc enzyme list, placed on PMN pathways by enzyme name (computationally predicted pathway/genome database)

Identifier: PWY-5486
Synonyms: pyruvic acid fermentation to ethanol II
Pathway class: Pyruvate Fermentation to Ethanol
Linked pathways: pyruvate -> chitin deacetylation
Evidence in the reference record: computational

Summary (from the reference record of this pathway):
Plants need to be able to survive under low oxygen conditions, for example, during flooding. In order to be able to maintain glycolysis under these conditions, they need to regenerate NAD+ through fermentation. There is evidence for the presence of the two enzymes required for the conversion of pyruvate to ethanol via an acetaldehyde intermediate in Arabidopsis [PMID 12857811]. In general, this is a common natural pathway that is also used for the generation of alcoholic beverages and breads. The enzyme pyruvate decarboxylase (PDC) catalyzes the key step of this pathway. This enzyme is common in higher plants and fungi, but is rare in prokaryotes, and completely absent in animals[PMID 9655927]. The only prokaryotes in which PDC activity has been confirmed (as of 2007) are Zymomonas mobilis, Sarcina ventriculi, Clostridium botulinum, Acetobacter species and Erwinia amylovora. While the pathway in mostly known for its occurence in yeast, it is also common in higher plants upon conditions of oxygen deprivation caused by flooding (see sucrose degradation II (sucrose synthase)). General Background This pathway describes a fermentation of pyruvate to ethanol, a common natural pathway that is also used for the generation of alcoholic beverages and breads. The enzyme ENZRXN-12106 (PDC) catalyzes the key step of this pathway. This enzyme is common in higher plants and fungi, but is rare in prokaryotes, and completely absent in animals [PMID 9655927]. The only prokaryotes in which PDC activity has been confirmed (as of 2007) are Zymomonas mobilis, Clostridium ventriculi, Clostridium botulinum, Acetobacter species and Erwinia amylovora. While the pathway in mostly known for its occurence in yeast, it is also common in higher plants upon conditions of oxygen deprivation caused by flooding (see sucrose degradation II (sucrose synthase)).

Steps:
1. H+ + pyruvate => acetaldehyde + CO2 (EC 4.1.1.1; RXN-6161)
   enzyme: pyruvate decarboxylase, encoded by HORVU.MOREX.r3.2HG0108380, HORVU.MOREX.r3.4HG0384560, HORVU.MOREX.r3.3HG0235810
2. acetaldehyde + NADH + H+ <=> ethanol + NAD+ (EC 1.1.1.1; ALCOHOL-DEHYDROG-RXN)
   enzyme: alcohol dehydrogenase, encoded by HORVU.MOREX.r3.4HG0390590, HORVU.MOREX.r3.2HG0123970, HORVU.MOREX.r3.4HG0406770, HORVU.MOREX.r3.4HG0406790, HORVU.MOREX.r3.1HG0010530, HORVU.MOREX.r3.1HG0082960, HORVU.MOREX.r3.5HG0428950, HORVU.MOREX.r3.6HG0597870, HORVU.MOREX.r3.6HG0600980, HORVU.MOREX.r3.4HG0345740, HORVU.MOREX.r3.4HG0345760, HORVU.MOREX.r3.6HG0628930, HORVU.MOREX.r3.5HG0475380, HORVU.MOREX.r3.3HG0252910, HORVU.MOREX.r3.2HG0115170

Genes (18): HORVU.MOREX.r3.2HG0108380, HORVU.MOREX.r3.4HG0384560, HORVU.MOREX.r3.3HG0235810, HORVU.MOREX.r3.4HG0390590, HORVU.MOREX.r3.2HG0123970, HORVU.MOREX.r3.4HG0406770, HORVU.MOREX.r3.4HG0406790, HORVU.MOREX.r3.1HG0010530, HORVU.MOREX.r3.1HG0082960, HORVU.MOREX.r3.5HG0428950, HORVU.MOREX.r3.6HG0597870, HORVU.MOREX.r3.6HG0600980, HORVU.MOREX.r3.4HG0345740, HORVU.MOREX.r3.4HG0345760, HORVU.MOREX.r3.6HG0628930, HORVU.MOREX.r3.5HG0475380, HORVU.MOREX.r3.3HG0252910, HORVU.MOREX.r3.2HG0115170
